Dimethylallyl diphosphate biosynthesis in Pseudomonas mucidolens

Class: Isoprenoid biosynthesis. Proteins placed by automatic annotation (unreviewed entries).

Sub-pathway: dimethylallyl diphosphate from (2E)-4-hydroxy-3-methylbutenyl diphosphate
Step 1 of 1: 4-hydroxy-3-methylbut-2-enyl diphosphate reductase (EC 1.17.7.4). Genes: ispH (SAMN05216202_0030, A0A1H2LLC5)
  dimethylallyl diphosphate + 2 oxidized [2Fe-2S]-[ferredoxin] + H2O = (2E)-4-hydroxy-3-methylbut-2-enyl diphosphate + 2 reduced [2Fe-2S]-[ferredoxin] + 2 H(+) [RHEA:24825]
  isopentenyl diphosphate + 2 oxidized [2Fe-2S]-[ferredoxin] + H2O = (2E)-4-hydroxy-3-methylbut-2-enyl diphosphate + 2 reduced [2Fe-2S]-[ferredoxin] + 2 H(+) [RHEA:24488]
